KBase model GCF_000769655.1: Ubiquinone and other terpenoid-quinone biosynthesis
Organism: Thermococcus eurythermalis
12 reactions and 2 genes.
The model file names no subsystems; reactions are grouped by the subsystem or pathway that their identifiers have in BiGG, VMH, KEGG or MetaCyc, so a group may be only a fragment of its pathway.

reaction | equation | compartment | EC | gene rule | PMID
rxn00527_c0: L-Tyrosine:2-oxoglutarate aminotransferase | 2-Oxoglutarate + L-Tyrosine <-> L-Glutamate + p-hydroxyphenylpyruvate | cytosol | 2.6.1.1, 2.6.1.5, 2.6.1.57 | TEU_RS00135 and TEU_RS09695 | -
rxn00966_c0: chorismate pyruvate-lyase (4-hydroxybenzoate-forming) | Pyruvate + 4-Hydroxybenzoate -> Chorismate | cytosol | 4.1.3.40 | - | -
rxn02832_c0: (1R,6R)-6-hydroxy-2-succinylcyclohexa-2,4-diene-1-carboxylate hydrolyase (2-succinylbenzoate-forming) | SHCHC -> H2O + Succinylbenzoate | cytosol | 4.2.1.113 | - | -
rxn02831_c0: O-Succinylbenzoate:CoA ligase (AMP-forming) | ATP + CoA + Succinylbenzoate -> PPi + AMP + H+ + Succinylbenzoyl-CoA | cytosol | 6.2.1.26 | - | -
rxn02898_c0: O-Succinylbenzoyl-CoA 1,4-dihydroxy-2-naphthoate-lyase | Succinylbenzoyl-CoA -> CoA + 1-4-Dihydroxy-2-naphthoate | cytosol | 4.1.3.36 | - | -
rxn03893_c0: all-trans-octaprenyl-diphosphate:4-hydroxybenzoate 3-octaprenyltransferase | 4-Hydroxybenzoate + Farnesylfarnesylgeraniol -> PPi + H+ + 3-Octaprenyl-4-hydroxybenzoate | cytosol | 2.5.1.-, 2.5.1.39 | - | -
rxn03393_c0: 3-octaprenyl-4-hydroxybenzoate carboxy-lyase | H+ + 3-Octaprenyl-4-hydroxybenzoate -> CO2 + 2-Octaprenylphenol | cytosol | 4.1.1.- | - | -
rxn01827_c0: 4-Hydroxyphenylpyruvate:oxygen oxidoreductase (hydroxylating,decarboxylating) | CO2 + Homogentisate -> O2 + p-hydroxyphenylpyruvate | cytosol | 1.13.11.27 | - | -
rxn03395_c0: S-adenosyl-L-methionine:3-(all-trans-octaprenyl)benzene-1,2-diol 2-O-methyltransferase | S-Adenosyl-L-methionine + 2-Octaprenyl-6-hydroxyphenol -> S-Adenosyl-homocysteine + H+ + 2-Octaprenyl-6-methoxyphenol | cytosol | 2.1.1.222 | - | -
rxn03397_c0 | S-Adenosyl-L-methionine + 2-Octaprenyl-6-methoxy-1,4-benzoquinone -> S-Adenosyl-homocysteine + H+ + 2-Octaprenyl-3-methyl-6-methoxy-1,4-benzoquinone | cytosol | 2.1.1.201 | - | -
rxn04139_c0: 2-Octaprenyl-3-methyl-6-methoxy-1,4-benzoquinone ,NADPH2:oxygen oxidoreductase | NADPH + O2 + H+ + 2-Octaprenyl-3-methyl-6-methoxy-1,4-benzoquinone -> H2O + NADP + 2-Octaprenyl-3-methyl-5-hydroxy-6-methoxy-1,4-benzoquinone | cytosol | 1.14.13.- | - | -
rxn11946_c0: 3-demethylubiquinone-9 3-o-methyltransferase | S-Adenosyl-L-methionine + 2-Octaprenyl-3-methyl-5-hydroxy-6-methoxy-1,4-benzoquinone -> S-Adenosyl-homocysteine + H+ + Ubiquinone-8 | cytosol | 2.1.1.64 | - | -

Genes: TEU_RS00135, TEU_RS09695